# beta-Alanine metabolism - Halobacteriovorax marinus
KEGG pathway bmx00410
Organism: Halobacteriovorax marinus (Prokaryotes > Bacteria > Bdellovibrionota > Halobacteriovorax)
Projected from a reference pathway through KEGG orthologs, so not all of it need apply to this organism.
Class: Metabolism > Metabolism of other amino acids

Reactions
Propanoyl-CoA <=> Propenoyl-CoA. Electron-transferring flavoprotein + Propanoyl-CoA <=> Reduced electron-transferring flavoprotein + Propenoyl-CoA (R04432, EC 1.3.8.1). Catalysed by butyryl-CoA dehydrogenase: bcd (BMS_2770).
Propenoyl-CoA <=> 3-Hydroxypropionyl-CoA. 3-Hydroxypropionyl-CoA <=> Propenoyl-CoA + H2O (R03045, EC 4.2.1.17). Catalysed by enoyl-CoA hydratase: echA8 (BMS_2000); 3-hydroxyacyl-CoA dehydrogenase / enoyl-CoA hydratase / 3-hydroxybutyryl-CoA epimerase: fadB (BMS_1821).
3-Oxopropanoate => Acetyl-CoA. 3-Oxopropanoate + CoA + NAD+ <=> Acetyl-CoA + CO2 + NADH + H+ (R00705, EC 1.2.1.18, 1.2.1.27). Catalysed by malonate-semialdehyde dehydrogenase (acetylating) / methylmalonate-semialdehyde dehydrogenase: iolA (BMS_0595).
3-Oxopropanoate => Acetyl-CoA. 3-Oxopropanoate + CoA + NADP+ <=> Acetyl-CoA + CO2 + NADPH + H+ (R00706, EC 1.2.1.18). Catalysed by malonate-semialdehyde dehydrogenase (acetylating) / methylmalonate-semialdehyde dehydrogenase: iolA.
beta-Alanine <=> 3-Oxopropanoate. beta-Alanine + 2-Oxoglutarate <=> 3-Oxopropanoate + L-Glutamate (R00908, EC 2.6.1.55). Catalysed by taurine---2-oxoglutarate transaminase: BMS_1870.
beta-Alanine => Pantothenate. ATP + (R)-Pantoate + beta-Alanine <=> AMP + Diphosphate + Pantothenate (R02473, EC 6.3.2.1). Catalysed by pantoate--beta-alanine ligase: panC (BMS_0602).
L-Aspartate => beta-Alanine. L-Aspartate <=> beta-Alanine + CO2 (R00489, EC 4.1.1.11). Catalysed by aspartate 1-decarboxylase: panD (BMS_1542).
3-Aminopropanal => beta-Alanine. 3-Aminopropanal + NAD+ + H2O <=> beta-Alanine + NADH + H+ (R00904, EC 1.2.1.3). Catalysed by aldehyde dehydrogenase (NAD+): aldH (BMS_0185).
4-Aminobutyraldehyde => 4-Aminobutanoate. 4-Aminobutyraldehyde + NAD+ + H2O <=> 4-Aminobutanoate + NADH + H+ (R02549, EC 1.2.1.3). Catalysed by aldehyde dehydrogenase (NAD+): aldH.
